phospholipid desaturation

Organism: Quercus suber
Source: CorkoakCyc enzyme list, placed on PMN pathways by enzyme name (computationally predicted pathway/genome database)

Identifier: PWY-762
Synonyms: fatty acid desaturation; polyunsaturated phospholipid biosynthesis
Pathway class: Phospholipid Biosynthesis
Evidence in the reference record: experimental
References: PMID 10677432

Summary (from the reference record of this pathway):
Fatty acids constitute a major component of plant membranes in the form of glycerolipids, mainly phosphoglycerolipids and glycosylglycerolipids. The majority of them have C16 or C18 carbon chains and are attached to the sn-1 and sn-2 positions of the glycerol backbone. In Arabidopsis, the major fatty acids are C16:0, C16:1, C16:2, C16:3, C18:1, C18:2, and C18:3. Unsaturated fatty acids are significant to membrane functions such as photosynthesis and cold tolerance. C16:3 and C18:3 together make up more than 90% of the fatty acid content of monogalactosyldiacylglycerol (MGDG), a major glycosylglycerolipid of leaf chloroplast membranes. C18:1 is desaturated from C18:0 in the form of stearoyl-ACP (oleate biosynthesis I (plants)) and is subsequently incorporated into glycerolipids. The rest of the unsaturated fatty acids, C16:1, C16:2, C16:3, C18:2 and C18:3, on the other hand, are desaturated from C16:0 or C18:1 after C16:0 and C18:1 are incorporated into glycerolipids. These latter desaturation processes are catalyzed by membrane-bound fatty acid desaturases, and occur in chloroplasts and ER. Fatty acid desaturation is best studied in Arabidopsis using desaturase mutants. The desaturation of phosphatidylglycerol occurs in the chloroplast, and the desaturation of phosphatidylcholine occurs in the ER. Note that desaturation occurs on both sn-1 and sn-2 acyl chains, and that the order of the desaturation steps on one chain versus the other is not known. Here, all the possible steps are presented.

Reactions in order:
1. 1-oleoyl-2-oleoyl-phosphatidylcholine + dioxygen + 2 ferrocytochrome b5 + 2 H+ => 1-linoleoyl-2-oleoyl-phosphatidylcholine + 2 H2O + 2 ferricytochrome b5 (EC 1.14.19.22; RXN-8320)
   no enzyme is linked to this step in the database
2. 1-linoleoyl-2-oleoyl-phosphatidylcholine + dioxygen + 2 ferrocytochrome b5 + 2 H+ => 1-α-linolenoyl-2-oleoyl-phosphatidylcholine + 2 H2O + 2 ferricytochrome b5 (EC 1.14.19.25; RXN-8321)
   no enzyme is linked to this step in the database
3. 1-α-linolenoyl-2-oleoyl-phosphatidylcholine + dioxygen + 2 ferrocytochrome b5 + 2 H+ => 1-α-linolenoyl-2-linoleoyl-phosphatidylcholine + 2 H2O + 2 ferricytochrome b5 (EC 1.14.19.22; RXN-8330)
   no enzyme is linked to this step in the database
4. 1-oleoyl-2-oleoyl-phosphatidylcholine + dioxygen + 2 ferrocytochrome b5 + 2 H+ => 1-oleoyl-2-linoleoyl-phosphatidylcholine + 2 H2O + 2 ferricytochrome b5 (EC 1.14.19.22; RXN-8327)
   no enzyme is linked to this step in the database
5. 1-oleoyl-2-linoleoyl-phosphatidylcholine + dioxygen + 2 ferrocytochrome b5 + 2 H+ => 1-linoleoyl-2-linoleoyl-phosphatidylcholine + 2 H2O + 2 ferricytochrome b5 (EC 1.14.19.22; RXN-8322)
   no enzyme is linked to this step in the database
6. 1-linoleoyl-2-linoleoyl-phosphatidylcholine + dioxygen + 2 ferrocytochrome b5 + 2 H+ => 1-α-linolenoyl-2-linoleoyl-phosphatidylcholine + 2 H2O + 2 ferricytochrome b5 (EC 1.14.19.25; RXN-8323)
   no enzyme is linked to this step in the database
7. 1-α-linolenoyl-2-linoleoyl-phosphatidylcholine + dioxygen + 2 ferrocytochrome b5 + 2 H+ => 1-α-linolenoyl-2-α-linolenoyl-phosphatidylcholine + 2 H2O + 2 ferricytochrome b5 (EC 1.14.19.25; RXN-8331)
   no enzyme is linked to this step in the database
   follows step 3
8. 1-oleoyl-2-linoleoyl-phosphatidylcholine + dioxygen + 2 ferrocytochrome b5 + 2 H+ => 1-oleoyl-2-α-linolenoyl-phosphatidylcholine + 2 H2O + 2 ferricytochrome b5 (EC 1.14.19.25; RXN-8326)
   no enzyme is linked to this step in the database
   follows step 4
9. 1-oleoyl-2-α-linolenoyl-phosphatidylcholine + dioxygen + 2 ferrocytochrome b5 + 2 H+ => 1-linoleoyl-2-α-linolenoyl-phosphatidylcholine + 2 H2O + 2 ferricytochrome b5 (EC 1.14.19.22; RXN-8324)
   no enzyme is linked to this step in the database
10. 1-linoleoyl-2-oleoyl-phosphatidylcholine + dioxygen + 2 ferrocytochrome b5 + 2 H+ => 1-linoleoyl-2-linoleoyl-phosphatidylcholine + 2 H2O + 2 ferricytochrome b5 (EC 1.14.19.22; RXN-8328)
   no enzyme is linked to this step in the database
   follows step 1
11. 1-linoleoyl-2-linoleoyl-phosphatidylcholine + dioxygen + 2 ferrocytochrome b5 + 2 H+ => 1-linoleoyl-2-α-linolenoyl-phosphatidylcholine + 2 H2O + 2 ferricytochrome b5 (EC 1.14.19.25; RXN-8329)
   no enzyme is linked to this step in the database
   follows step 5
12. 1-linoleoyl-2-α-linolenoyl-phosphatidylcholine + dioxygen + 2 ferrocytochrome b5 + 2 H+ => 1-α-linolenoyl-2-α-linolenoyl-phosphatidylcholine + 2 H2O + 2 ferricytochrome b5 (EC 1.14.19.25; RXN-8325)
   no enzyme is linked to this step in the database
   follows step 9
13. 1-oleoyl-2-palmitoyl-phosphatidylglycerol + dioxygen + 2 reduced ferredoxin [iron-sulfur] cluster + 2 H+ => 1-linoleoyl-2-palmitoyl-phosphatidylglycerol + 2 H2O + 2 oxidized ferredoxin [iron-sulfur] cluster (EC 1.14.19.23; RXN-8316)
   enzyme: 1-18:1-2-16:0-phosphatidylglycerol desaturase, encoded by LOC112019947, LOC112012923, LOC112012931
14. 1-linoleoyl-2-palmitoyl-phosphatidylglycerol + dioxygen + 2 reduced ferredoxin [iron-sulfur] cluster + 2 H+ => 1-α-linolenoyl-2-palmitoyl-phosphatidylglycerol + 2 H2O + 2 oxidized ferredoxin [iron-sulfur] cluster (EC 1.14.19.35; RXN-8317)
   enzyme: 1-18:2-2-16:0-phosphatidylglycerol desaturase, encoded by LOC112019947, LOC112012923, LOC112012931
15. 1-α-linolenoyl-2-palmitoyl-phosphatidylglycerol + dioxygen + 2 reduced ferredoxin [iron-sulfur] cluster + 2 H+ => 1-α-linolenoyl-2-(3E)-hexadecenoyl-phosphatidylglycerol + 2 H2O + 2 oxidized ferredoxin [iron-sulfur] cluster (EC 1.14.19.43; RXN-8319)
   enzyme: 1-18:3-2-16:0-phosphatidylglycerol desaturase, encoded by LOC112019947, LOC112012923, LOC112012931
16. 1-oleoyl-2-palmitoyl-phosphatidylglycerol + dioxygen + 2 reduced ferredoxin [iron-sulfur] cluster + 2 H+ => 1-oleoyl-2-(3E)-hexadecenoyl-phosphatidylglycerol + 2 H2O + 2 oxidized ferredoxin [iron-sulfur] cluster (EC 1.14.19.43; RXN-1725)
   enzyme: 1-18:1-2-16:0-phosphatidylglycerol desaturase, encoded by LOC112019947, LOC112012923, LOC112012931
17. 1-oleoyl-2-(3E)-hexadecenoyl-phosphatidylglycerol + dioxygen + 2 reduced ferredoxin [iron-sulfur] cluster + 2 H+ => 1-linoleoyl-2-(3E)-hexadecenoyl-phosphatidylglycerol + 2 H2O + 2 oxidized ferredoxin [iron-sulfur] cluster (EC 1.14.19.23; RXN-1726)
   no enzyme is linked to this step in the database
18. 1-linoleoyl-2-palmitoyl-phosphatidylglycerol + dioxygen + 2 reduced ferredoxin [iron-sulfur] cluster + 2 H+ => 1-linoleoyl-2-(3E)-hexadecenoyl-phosphatidylglycerol + 2 H2O + 2 oxidized ferredoxin [iron-sulfur] cluster (EC 1.14.19.43; RXN-8318)
   enzyme: 1-18:2-2-16:0-phosphatidylglycerol desaturase, encoded by LOC112019947, LOC112012923, LOC112012931
   follows step 13
19. 1-linoleoyl-2-(3E)-hexadecenoyl-phosphatidylglycerol + dioxygen + 2 reduced ferredoxin [iron-sulfur] cluster + 2 H+ => 1-α-linolenoyl-2-(3E)-hexadecenoyl-phosphatidylglycerol + 2 H2O + 2 oxidized ferredoxin [iron-sulfur] cluster (EC 1.14.19.35; RXN-1727)
   no enzyme is linked to this step in the database
   follows step 17
20. 1-palmitoyl-2-oleoyl-phosphatidylcholine + dioxygen + 2 ferrocytochrome b5 + 2 H+ => 1-palmitoyl-2-linoleoyl-phosphatidylcholine + 2 H2O + 2 ferricytochrome b5 (EC 1.14.19.22; RXN-8360)
   no enzyme is linked to this step in the database
21. 1-palmitoyl-2-linoleoyl-phosphatidylcholine + dioxygen + 2 ferrocytochrome b5 + 2 H+ => 1-palmitoyl-2-α-linolenoyl-phosphatidylcholine + 2 H2O + 2 ferricytochrome b5 (EC 1.14.19.25; RXN-8361)
   no enzyme is linked to this step in the database

Genes (3): LOC112019947, LOC112012923, LOC112012931
